Organism: Populus trichocarpa
Source: MapMan bin assignment (PLAZA 5.0)

Genes assigned to this bin (1):
- LOC18098950 (multisubstrate pseudouridine synthase 7)

MapMan bin: RNA processing > RNA modification > pseudouridylation > tRNA pseudouridine synthase (TruD)
Identifier: 16.5.3.3
Parent bin: RNA processing > RNA modification > pseudouridylation
